diphthamide biosynthesis I (archaea)

Organism: Zea mays CML322
Source: MaizeGDB_E2P2_CML322 E2P2 pathway table (computationally predicted pathway/genome database)

Reactions in order:
1. S-adenosyl-L-methionine + an L-histidine-[translation elongation factor 2] => a 2-[(3S)-3-amino-3-carboxypropyl]-L-histidine-[translation elongation factor 2] + S-methyl-5'-thioadenosine + H+ (EC 2.5.1.108; RXN-11371)
   enzyme: 2-(3-amino-3-carboxypropyl)histidine synthase, encoded by Zm00025ab065690, Zm00025ab269470, Zm00025ab286310, Zm00025ab403910
2. 3 S-adenosyl-L-methionine + a 2-[(3S)-3-amino-3-carboxypropyl]-L-histidine-[translation elongation factor 2] => a diphthine-[translation elongation factor 2] + 3 S-adenosyl-L-homocysteine + 3 H+ (EC 2.1.1.98; RXN-14326)
   no enzyme is linked to this step in the database
3. a diphthine-[translation elongation factor 2] + ammonium + ATP => H+ + a diphthamide-[translation elongation factor 2] + AMP + diphosphate (EC 6.3.1.14; DIPHTINE--AMMONIA-LIGASE-RXN)
   enzyme: diphthine--ammonia ligase, encoded by Zm00025ab269130

Genes (5): Zm00025ab065690, Zm00025ab269470, Zm00025ab286310, Zm00025ab403910, Zm00025ab269130

Identifier: PWY-6482
Pathway class: Modification of Amino Acid Within Proteins
Evidence in the reference record: computational

Summary (from the reference record of this pathway):
Summary from MetaCyc:

Diphthamide is a unique posttranslationally modified histidine residue found only in translation elongation factor 2 (eEF-2). This factor is found in archaebacteria and in all eukaryotes, but not in eubacteria, and is conserved from archaebacteria to humans. The role of diphthamide is still not understood. Mutants defective in its biosynthesis are viable in yeast, but mutant mice are retarded in growth and development, and almost always die before birth [PMID 16648478, 18765564]. A potential role of diphthamide may be to protect ribosomes fom ribosome-inactivating proteins (such as ricin), which are widely distributed in nature [PMID 18460012].

The conversion of L-histidine to Diphthamide is a complex process. It starts by the transfer of a 3-amino-3-carboxypropyl moiety from S-adenosyl-L-methionine. Four different genes of Saccharomyces cerevisiae have been shown to be required for this step. Three of these genes, G-11954, G-11955 and G-11956, are believed to form a 2-(3-amino-3-carboxypropyl)histidine synthase complex [PMID 8406038, 15485916]. The fourth gene, G3O-31725, is similar to DnaJ-type chaperones, and is assumed to be responsible for the proper folding of one or more of the other DPH proteins [PMID 15485916].

The next step, catalyzed by the G-11958-encoded diphthine synthase, is the transfer of three methyl groups, donated by three molecules of S-adenosyl-L-methionine, to form a diphtine residue [PMID 1508200]. The last step is the amidation of diphtine to diphthamide, catalyzed by the G-15503-encoded diphthine—ammonia ligase [PMID 23169644].

Diphthamide serves as the target for two important bacterial toxins - the diphtheria toxin (DT) and the Pseudomonas endotoxin A. Both toxins catalyze the transfer of ADP-D-ribose from NAD+ to a diphthamide-[translation elongation factor 2] on eEF-2, inactivating it and halting cellular protein synthesis, causing cell death [PMID 15485916]. By targeting this unique modified amino acid which does not exist in bacteria, these pathogens are able to shut down the eukaryotic protein synthesis machinery without jeopardizing their own system.
